Purine biosynthesis in Dissulfurimicrobium hydrothermale Sh68

Genome GCF_022026155.1 (Other_Bacteria); 14 of 20 orthologous groups present.

- PurF, Glutamine phosphoribosylpyrophosphate amidotransferase (COG0034; EC 2.4.2.14): LGS26_RS02445 (WP_237889077.1, 469 aa)
- PurD, Phosphoribosylamine-glycine ligase (COG0151; EC 6.3.4.13): LGS26_RS06315 (WP_237888019.1, 597 aa)
- PurN, Folate-dependent phosphoribosylglycinamide formyltransferase (COG0299; EC 2.1.2.2): LGS26_RS03955 (WP_237889353.1, 277 aa)
- PurL1, Phosphoribosylformylglycinamidine (FGAM) synthase, synthetase domain (COG0046; EC 6.3.5.3): LGS26_RS04740 (WP_237889722.1, 999 aa)
- PurL2, Phosphoribosylformylglycinamidine (FGAM) synthase, glutamine amidotransferase domain (COG0047; EC 6.3.5.3): LGS26_RS04850 (WP_237889755.1, 274 aa)
- PurM, Phosphoribosylaminoimidazole (AIR) synthetase (COG0150; EC 6.3.3.1): LGS26_RS04180 (WP_237889468.1, 349 aa)
- PurE, Phosphoribosylcarboxyaminoimidazole (NCAIR) mutase (COG0041; EC 5.4.99.18): LGS26_RS06315 (WP_237888019.1, 597 aa)
- PurC, Phosphoribosylaminoimidazole-succinocarboxamide (SAICAR) synthase (COG0152; EC 6.3.2.6): LGS26_RS08425 (WP_237888436.1, 298 aa)
- PurB, Adenylosuccinate lyase (COG0015; EC 4.3.2.2): LGS26_RS08935 (WP_237888526.1, 433 aa)
- PurH, Phosphoribosylaminoimidazolecarboxamide formyltransferase (AICAR transformylase) (COG0138; EC 2.1.2.3): LGS26_RS02525 (WP_237889093.1, 431 aa)
- PurA, Adenylosuccinate synthase (COG0104; EC 6.3.4.4): LGS26_RS06425 (WP_237888060.1, 433 aa)
- GuaB, IMP dehydrogenase/GMP reductase (COG0516; EC 1.1.1.205): LGS26_RS06665 (WP_237888115.1, 488 aa)
- GuaA1, GMP synthase, glutamine amidotransferase domain (COG0518; EC 6.3.5.2): LGS26_RS02590 (WP_237889106.1, 517 aa), LGS26_RS03405 (WP_237889245.1, 232 aa)
- GuaA2, GMP synthase, PP-ATPase domain/subunit (COG0519; EC 6.3.5.2): LGS26_RS02590 (WP_237889106.1, 517 aa)
Not found in this genome: PurT (COG0027), PurU (COG0788), PurS (COG1828), PurK (COG0026), PurP (COG1759), PurO (COG3363)
